L-arabinose degradation via L-ribulose in Klebsiella indica

Class: Carbohydrate degradation. Proteins placed by automatic annotation (unreviewed entries).

Sub-pathway: D-xylulose 5-phosphate from L-arabinose (bacterial route)
Step 1 of 3: L-arabinose isomerase (EC 5.3.1.4). Genes: araA (FE839_16815, A0A5R9LEY6)
  beta-L-arabinopyranose = L-ribulose [RHEA:14821]
Step 2 of 3: ribulokinase (EC 2.7.1.16). Genes: araB (FE839_16820, A0A5R9LFB4)
  D-ribulose + ATP = D-ribulose 5-phosphate + ADP + H(+) [RHEA:17601]
  L-ribulose + ATP = L-ribulose 5-phosphate + ADP + H(+) [RHEA:22072]
Step 3 of 3: L-ribulose-5-phosphate 4-epimerase (EC 5.1.3.4). Genes: araD (FE839_16810, A0A5R9LEW2)
  L-ribulose 5-phosphate = D-xylulose 5-phosphate [RHEA:22368]
